A KEGG organism pathway
Organism: Rothia aeria (Prokaryotes > Bacteria > Actinomycetota > Rothia)
Genes are placed on KEGG's reference pathway by orthology. The organism may not use every step.

[Reaction sequence 1]
1) D-Glucose 1-phosphate => dTDP-glucose. dTTP + D-Glucose 1-phosphate <=> Diphosphate + dTDP-glucose (R02328, EC 2.7.7.24). Catalysed by glucose-1-phosphate thymidylyltransferase: RA11412_1124.
2) dTDP-glucose => dTDP-4-oxo-6-deoxy-D-glucose. dTDP-glucose <=> dTDP-4-oxo-6-deoxy-D-glucose + H2O (R06513, EC 4.2.1.46). Catalysed by dTDP-glucose 4,6-dehydratase: RA11412_1125.
3) dTDP-4-oxo-6-deoxy-D-glucose <=> dTDP-4-dehydro-beta-L-rhamnose (R06514, EC 5.1.3.13). Catalysed by dTDP-4-dehydrorhamnose 3,5-epimerase/reductase: RA11412_1127.
4) dTDP-4-dehydro-beta-L-rhamnose => dTDP-L-rhamnose. dTDP-L-rhamnose + NADP+ <=> dTDP-4-dehydro-beta-L-rhamnose + NADPH + H+ (R02777, EC 1.1.1.133). Catalysed by dTDP-4-dehydrorhamnose reductase: RA11412_1128; dTDP-4-dehydrorhamnose 3,5-epimerase/reductase: RA11412_1127.

[Compounds on the reference map, across all species]
D-Glucose; D-Glucose 6-phosphate; D-Glucose 1-phosphate; myo-Inositol; Streptomycin; dTDP-4-dehydro-beta-L-rhamnose; 2,4,6/3,5-Pentahydroxycyclohexanone; dTDP-glucose; Streptidine 6-phosphate; Streptomycin 6-phosphate; 1-Amino-1-deoxy-scyllo-inositol; Dihydrostreptomycin 6-phosphate; 1-Amino-1-deoxy-scyllo-inositol 4-phosphate; 1-Guanidino-1-deoxy-scyllo-inositol 4-phosphate; 1D-1-Guanidino-3-amino-1,3-dideoxy-scyllo-inositol; dTDP-L-rhamnose; dTDP-L-dihydrostreptose; 1D-myo-Inositol 3-phosphate; 1-Guanidino-1-deoxy-scyllo-inositol; 1D-1-Guanidino-1-deoxy-3-dehydro-scyllo-inositol; O-(1->4)-alpha-L-Dihydrostreptosyl-streptidine 6-phosphate; NDP-N-methyl-L-glucosamine; N1-Amidinostreptamine 6-phosphate; dTDP-4-oxo-6-deoxy-D-glucose

Name of this pathway: Streptomycin biosynthesis - Rothia aeria
KEGG pathway raj00521
Class: Metabolism > Biosynthesis of other secondary metabolites

Streptomycin is an aminocyclitol-aminoglycoside antibiotic produced by Streptomyces griseus. Streptomycin consists of aminocyclitol (streptidine), 6-deoxyhexose (streptose), and N-methyl-L-glucosamine moieties, which are formed by independent biosynthetic pathways. All of the moieties are derived from D-glucose. The streptidine moiety is synthesized via myo-inositol, which is then oxidized at C-1 and transaminated to give scyllo-inosamine. After phosphorylation, the compound is transamidinated by arginine. The same procedure is repeated at the C-3 position. The streptose moiety is made from D-glucose via a dTDP-glucose pathway. The exact biosynthetic route for the N-methyl-L-glucosamine moiety is unknown, though the biosynthetic gene cluster have been proposed.

[Modules complete in this genome]
* dTDP-L-Rha biosynthesis, Glc-1P => dTDP-L-Rha (M00793)

[Related pathways]
* Polyketide sugar unit biosynthesis
